A KEGG organism pathway
Organism: Archangium violaceum (Prokaryotes > Bacteria > Myxococcota > Archangium)
Genes are placed on KEGG's reference pathway by orthology. The organism may not use every step.

Reactions
  trans,trans-Farnesyl diphosphate => (1E,4S,5E,7R)-Germacra-1(10),5-dien-11-ol. trans,trans-Farnesyl diphosphate + H2O <=> (1E,4S,5E,7R)-Germacra-1(10),5-dien-11-ol + Diphosphate (R07647, EC 4.2.3.22). Catalysed by germacradienol/geosmin synthase: JQX13_43635.
  (1E,4S,5E,7R)-Germacra-1(10),5-dien-11-ol => Geosmin. (1E,4S,5E,7R)-Germacra-1(10),5-dien-11-ol + H2O <=> Geosmin + Acetone (R09487, EC 4.1.99.16). Catalysed by germacradienol/geosmin synthase: JQX13_43635.
  trans,trans-Farnesyl diphosphate => (-)-Germacrene D. trans,trans-Farnesyl diphosphate <=> (-)-Germacrene D + Diphosphate (R07648, EC 4.2.3.75). Catalysed by germacradienol/geosmin synthase: JQX13_43635.

The pathway described above: Sesquiterpenoid and triterpenoid biosynthesis - Archangium violaceum
KEGG pathway avm00909
Class: Metabolism > Metabolism of terpenoids and polyketides

Sesquiterpenoids (C15 terpenoids) are a group of terpenoids consisting of three isoprene units. They are derive from farnesyl diphosphate (FPP) and can be cyclized to produce various skeletal structures. Sesquiterpenoid biosynthesis begins with the loss of diphosphate from FPP under the action of sesquiterpene synthesis enzymes, generating an allylic cation that is highly susceptible to intramolecular attacks. Cyclization of the farnesyl cation may take place onto either of the remaining double bonds with the result that 6-, 10-, or 11-membered rings may be formed. Many sesquiterpenoids have been isolated from plants, fungi, marine organisms, and Streptomyces species. This map shows a few examples of acyclic and cyclic sesquiterpenoids.
